# Cell cycle organisation > organelle division > mitochondrion and peroxisome division

Organism: Magnolia biondii
Source: MapMan bin assignment (PLAZA 5.0)

Cell cycle organisation > organelle division > mitochondrion and peroxisome division > dynamin-like protein (DRP3) (3):
MBI15_g26077_MAGBIO MBI16_g06009_MAGBIO MBI16_g30316_MAGBIO

Cell cycle organisation > organelle division > mitochondrion and peroxisome division > DRP3-recruiting factor (FIS1) (1):
- MBI13_g29516_MAGBIO

Cell cycle organisation > organelle division > mitochondrion and peroxisome division > division factor (PMD) (2):
- MBI07_g07832_MAGBIO
- MBI10_g42732_MAGBIO

Cell cycle organisation > organelle division > mitochondrion and peroxisome division > peroxisomal fission factor (PEX11) (4):
- MBI12_g31187_MAGBIO
- MBI04_g35779_MAGBIO
- MBI04_g09482_MAGBIO
- MBI16_g28233_MAGBIO

Cell cycle organisation > organelle division > mitochondrion and peroxisome division > PEX11-repression factor (FHA3) (1):
MBI19_g03257_MAGBIO

Identifier: 13.6.2
Parent bin: Cell cycle organisation > organelle division
Child terms with annotated genes: Cell cycle organisation > organelle division > mitochondrion and peroxisome division > dynamin-like protein (DRP3) (3); Cell cycle organisation > organelle division > mitochondrion and peroxisome division > DRP3-recruiting factor (FIS1) (1); Cell cycle organisation > organelle division > mitochondrion and peroxisome division > division factor (PMD) (2); Cell cycle organisation > organelle division > mitochondrion and peroxisome division > peroxisomal fission factor (PEX11) (4); Cell cycle organisation > organelle division > mitochondrion and peroxisome division > PEX11-repression factor (FHA3) (1)
